Acarbose and validamycin biosynthesis - Verrucomicrobia bacterium S94
KEGG pathway vbs00525
Organism: Verrucomicrobia bacterium S94 (Prokaryotes > Bacteria > Verrucomicrobiota > unclassified Verrucomicrobia)
Projected from a reference pathway through KEGG orthologs, so not all of it need apply to this organism.
Class: Metabolism > Biosynthesis of other secondary metabolites

Reactions:
- D-Glucose 1-phosphate => dTDP-glucose. dTTP + D-Glucose 1-phosphate <=> Diphosphate + dTDP-glucose (R02328, EC 2.7.7.24). Catalysed by glucose-1-phosphate thymidylyltransferase: rfbA (EGM51_08050).
- dTDP-glucose => dTDP-4-oxo-6-deoxy-D-glucose. dTDP-glucose <=> dTDP-4-oxo-6-deoxy-D-glucose + H2O (R06513, EC 4.2.1.46). Catalysed by dTDP-glucose 4,6-dehydratase: rfbB (EGM51_08055).
